Pag.B14G000006.1.v3.1
Organism: Populus alba x Populus glandulosa

Ligands in cell-cell communication lists:
1. Pag.B12G000217.4.v3.1: listed by PlantPhoneDB; from orthologs